One subsystem of EMBL GEMs Fictibacillus phosphorivorans G25 29, a genome-scale metabolic model of Fictibacillus phosphorivorans G25 29: 21 reactions and 19 genes.
The model file names no subsystems; reactions are grouped by the subsystem or pathway that their identifiers have in BiGG, VMH, KEGG or MetaCyc, so a group may be only a fragment of its pathway.

reaction | equation | compartment | EC | gene rule | PMID
3-deoxy-D-arabino-heptulosonate 7-phosphate synthetase | D-Erythrose 4-phosphate + H2O + Phosphoenolpyruvate -> 2-Dehydro-3-deoxy-D-arabino-heptonate 7-phosphate + Phosphate | cytosol | 2.5.1.54 | WP_066394116.1 | -
3-dehydroquinate synthase | 2-Dehydro-3-deoxy-D-arabino-heptonate 7-phosphate -> 3-Dehydroquinate + Phosphate | cytosol | 4.2.3.4 | WP_066394120.1 | -
3-dehydroquinate dehydratase, irreversible | 3-Dehydroquinate -> 3-Dehydroshikimate + H2O | cytosol | 4.2.1.10 | WP_066396045.1 | -
Shikimate dehydrogenase | 3-Dehydroshikimate + H+ + NADPH <-> NADP+ + Shikimate | cytosol | 1.1.1.282 | WP_066396356.1 | -
Shikimate kinase | ATP + Shikimate -> ADP + H+ + Shikimate 5-phosphate | cytosol | 2.7.1.71 | WP_066396100.1 | -
3-phosphoshikimate 1-carboxyvinyltransferase | Phosphoenolpyruvate + Shikimate 5-phosphate <-> 5-O-(1-Carboxyvinyl)-3-phosphoshikimate + Phosphate | cytosol | 2.5.1.19 | WP_066394127.1 | -
Chorismate synthase | 5-O-(1-Carboxyvinyl)-3-phosphoshikimate -> Chorismate + Phosphate | cytosol | 4.2.3.5 | WP_066394119.1 | -
Anthranilate synthase | Chorismate + L-Glutamine -> Anthranilate + L-Glutamate + H+ + Pyruvate | cytosol | 4.1.3.27 | WP_066391948.1 | -
Anthranilate phosphoribosyltransferase | Anthranilate + 5-Phospho-alpha-D-ribose 1-diphosphate -> Diphosphate + N-(5-Phospho-D-ribosyl)anthranilate | cytosol | 2.4.2.18 | WP_066395659.1 | -
Phosphoribosylanthranilate isomerase (irreversible) | N-(5-Phospho-D-ribosyl)anthranilate -> 1-(2-Carboxyphenylamino)-1-deoxy-D-ribulose 5-phosphate | cytosol | 5.3.1.24 | WP_066395655.1 | -
Indole-3-glycerol-phosphate synthase | 1-(2-Carboxyphenylamino)-1-deoxy-D-ribulose 5-phosphate + H+ -> C'-(3-Indolyl)-glycerol 3-phosphate + CO2 + H2O | cytosol | 4.1.1.48 | WP_066395657.1 | -
Tryptophan synthase (indoleglycerol phosphate) | C'-(3-Indolyl)-glycerol 3-phosphate + L-Serine -> Glyceraldehyde 3-phosphate + H2O + L-Tryptophan | cytosol | 4.2.1.20 | WP_066395651.1 and WP_066395653.1 | -
Tryptophanase (L-tryptophan) | H2O + L-Tryptophan <-> Indole + Ammonium + Pyruvate | cytosol | 4.1.99.1 | - | -
Tryptophan synthase (indole) | Indole + L-Serine -> H2O + L-Tryptophan | cytosol | 4.2.1.20 | WP_066395653.1 | -
Phenylalanine transaminase | 2-Oxoglutarate + L-Phenylalanine <-> L-Glutamate + Phenylpyruvate | cytosol | 2.6.1.9 | WP_066395649.1 or WP_066397636.1 or WP_066399461.1 | -
Tyrosine transaminase | 2-Oxoglutarate + L-Tyrosine <-> 3-(4-Hydroxyphenyl)pyruvate + L-Glutamate | cytosol | 2.6.1.1, 2.6.1.5, 2.6.1.57 | WP_066395649.1 or WP_066397636.1 | -
Indolepyruvate ferredoxin oxidoreductase (hydroxyphenylpyvurate) | 3-(4-Hydroxyphenyl)pyruvate + CoA + Ferredoxin (oxidized form 4:2) <-> CO2 + H+ + 4 Hydroxyphenylacetyl CoA C29H42N7O18P3S + Ferredoxin (reduced form 4:2) | cytosol | - | - | -
Indolepyruvate ferredoxin oxidoreductase (phenylpyvurate) | CoA + Phenylpyruvate + Ferredoxin (oxidized form 4:2) <-> CO2 + H+ + Phenylacetyl-CoA + Ferredoxin (reduced form 4:2) | cytosol | - | - | -
Chorismate mutase | Chorismate -> Prephenate | cytosol | 5.4.99.5 | WP_066394116.1 or WP_066396518.1 | -
Prephenate dehydrogenase | NAD+ + Prephenate -> 3-(4-Hydroxyphenyl)pyruvate + CO2 + NADH | cytosol | 1.3.1.12 | WP_066394121.1 | -
Prephenate dehydratase | H+ + Prephenate -> CO2 + H2O + Phenylpyruvate | cytosol | 4.2.1.91 | WP_066392411.1 | -

Genes: WP_066395659.1, WP_066391948.1, WP_066394116.1, WP_066396518.1, WP_066394119.1, WP_066394120.1, WP_066396045.1, WP_066395657.1, WP_066395649.1, WP_066397636.1, WP_066399461.1, WP_066394121.1, WP_066392411.1, WP_066395655.1, WP_066394127.1, WP_066396356.1, WP_066396100.1, WP_066395651.1, WP_066395653.1

Subsystem: Tyrosine, Tryptophan, and Phenylalanine Metabolism